# Peroxisome - Flavobacterium gilvum
KEGG pathway fgl04146
Organism: Flavobacterium gilvum (Prokaryotes > Bacteria > Bacteroidota > Flavobacterium)
Genes are placed on KEGG's reference pathway by orthology. The organism may not use every step.
Class: Cellular Processes > Transport and catabolism

[Genes]
* EM308_10320: long-chain fatty acid--CoA ligase [K01897; EC 6.2.1.3]
* EM308_02165: mevalonate kinase [K00869; EC 2.7.1.36]
* EM308_09270: isocitrate dehydrogenase (NADP(+)) [K00031; EC 1.1.1.42]
* EM308_17475: hydroxymethylglutaryl-CoA lyase [K01640; EC 4.1.3.4]
* EM308_10150: superoxide dismutase [K04565; EC 1.15.1.1]
* EM308_02965: superoxide dismutase [K04564; EC 1.15.1.1]
* EM308_16160: superoxide dismutase [K04564; EC 1.15.1.1]
